Thiamine metabolism in unclassified Ruminococcaceae (metagenomic species pangenome msp_0664)
Subsystem of Gut microbiome atlas model msp_0664, a genome-scale metabolic model of unclassified Ruminococcaceae (metagenomic species pangenome msp_0664). It holds 9 reactions.
The model file names no subsystems; reactions are grouped by the subsystem or pathway that their identifiers have in BiGG, VMH, KEGG or MetaCyc, so a group may be only a fragment of its pathway.

reaction | equation | compartment | EC | gene rule | PMID
rxn02484: ATP:4-amino-5-hydroxymethyl-2-methylpyrimidine 5-phosphotransferase | ATP + Toxopyrimidine => ADP + 4-Amino-5-phosphomethyl-2-methylpyrimidine | cytosol | 2.7.1.49 | - | -
rxn03108: ATP:4-amino-2-methyl-5-phosphomethylpyrimidine phosphotransferase | ATP + 4-Amino-5-phosphomethyl-2-methylpyrimidine <=> ADP + 4-Amino-2-methyl-5-diphosphomethylpyrimidine | cytosol | 2.7.4.7 | - | -
rxn02305: 2-Methyl-4-amino-5-hydroxymethylpyrimidine-diphosphate:4-methyl-5- | H+ + 4-Methyl-5--2-phosphoethyl-thiazole + 4-Amino-2-methyl-5-diphosphomethylpyrimidine <=> PPi + Thiamine phosphate | cytosol | 2.5.1.3 | - | -
rxn01539: thiamin phosphatase, extracellular | H2O + Thiamine phosphate => Phosphate + H+ + Thiamin | cytosol | 3.1.3.-, 3.1.3.2 | - | -
rxn00440: ATP:thiamin pyrophosphotransferase | ATP + Thiamin => AMP + TPP | cytosol | 2.7.6.2 | - | -
rxn00436: Thiamin diphosphate phosphohydrolase | H2O + TPP => Phosphate + H+ + Thiamine phosphate | cytosol | 3.6.1.15 | - | -
rxn00437: ATP:thiamin pyrophosphotransferase | ATP + TPP <=> ADP + Thiamin triphosphate | cytosol | 2.7.4.15, 2.7.6.2 | - | -
rxn03909: 1-Deoxy-D-xylulose-5-phosphate pyruvate-lyase (carboxylating) | Pyruvate + H+ + Glyceraldehyde3-phosphate => CO2 + 1-deoxy-D-xylulose5-phosphate | cytosol | 2.2.1.7 | - | -
rxn07292: L-cysteine:[ThiI] sulfurtransferase | L-Cysteine + C15811 <=> L-Alanine + C15812 | cytosol | 2.8.1.7 | - | -